MapMan bin: Vesicle trafficking > ER export trafficking > vesicle tethering
Species: Cardamine hirsuta
Database: MapMan bin assignment (PLAZA 5.0)
Identifier: 22.1.3
Parent bin: Vesicle trafficking > ER export trafficking
Child terms with annotated genes: Vesicle trafficking > ER export trafficking > vesicle tethering > TRAPP-I tethering complex (6)

Vesicle trafficking > ER export trafficking > vesicle tethering > TRAPP-I tethering complex (6):
- CARHR079310
- CARHR271840
- CARHR041190
- CARHR211090
- CARHR074020
- CARHR268090
